Teichoic acid biosynthesis - Tepidanaerobacter acetatoxydans Re1
KEGG pathway tae00552
Organism: Tepidanaerobacter acetatoxydans Re1 (Prokaryotes > Bacteria > Clostridia > Tepidanaerobacter)
Derived from the reference map by orthology, which does not show that the pathway is active here.
Only part of this genome's gene assignments is listed here.
Class: Metabolism > Glycan biosynthesis and metabolism

[Reactions]
- di-trans,poly-cis-Undecaprenyl diphosphate => di-trans,poly-cis-Undecaprenyl phosphate. di-trans,poly-cis-Undecaprenyl diphosphate + H2O <=> di-trans,poly-cis-Undecaprenyl phosphate + Orthophosphate (R05627, EC 3.6.1.27). Catalysed by undecaprenyl-diphosphatase: uppP (TepiRe1_1615).
- UDP-N-acetyl-D-glucosamine + di-trans,poly-cis-Undecaprenyl phosphate => N-Acetyl-alpha-D-glucosaminyl-diphospho-ditrans,octacis-undecaprenol. UDP-N-acetyl-D-glucosamine + di-trans,poly-cis-Undecaprenyl phosphate <=> N-Acetyl-alpha-D-glucosaminyl-diphospho-ditrans,octacis-undecaprenol + UMP (R12859, EC 2.7.8.33). Catalysed by UDP-GlcNAc:undecaprenyl-phosphate/decaprenyl-phosphate GlcNAc-1-phosphate transferase: TepiRe1_2080, tagO (TepiRe1_2250).
- N-Acetyl-alpha-D-glucosaminyl-diphospho-ditrans,octacis-undecaprenol + UDP-N-acetyl-D-mannosamine => N-Acetyl-beta-D-mannosaminyl-(1->4)-N-acetyl-alpha-D-glucosaminyl-diphospho-ditrans,octacis-undecaprenol. UDP-N-acetyl-D-mannosamine + N-Acetyl-alpha-D-glucosaminyl-diphospho-ditrans,octacis-undecaprenol <=> N-Acetyl-beta-D-mannosaminyl-(1->4)-N-acetyl-alpha-D-glucosaminyl-diphospho-ditrans,octacis-undecaprenol + UDP (R06129, EC 2.4.1.187). Catalysed by N-acetylglucosaminyldiphosphoundecaprenol N-acetyl-beta-D-mannosaminyltransferase: tarA (TepiRe1_1800).
- UDP-D-glucose + 1,2-Diacyl-sn-glycerol => alpha-Glc-DAG. UDP-D-glucose + 1,2-Diacyl-sn-glycerol <=> UDP + alpha-Glc-DAG (R12902, EC 2.4.1.337). Catalysed by 1,2-diacylglycerol 3-alpha-glucosyltransferase: TepiRe1_2318.
